Alanine, aspartate and glutamate metabolism - Hypericibacter adhaerens
KEGG pathway hadh00250
Organism: Hypericibacter adhaerens (Prokaryotes > Bacteria > Alphaproteobacteria > Hypericibacter)
Genes are placed on KEGG's reference pathway by orthology. The organism may not use every step.
Class: Metabolism > Amino acid metabolism

## GABA (gamma-Aminobutyrate) shunt (module M00027, partly present)
1. L-Glutamate => 4-Aminobutanoate. Reaction R00261. No gene is listed for this step.
2. 4-Aminobutanoate <=> Succinate semialdehyde. 4-Aminobutanoate + 2-Oxoglutarate <=> Succinate semialdehyde + L-Glutamate (R01648, EC 2.6.1.19). Catalysed by 4-aminobutyrate aminotransferase: gabT (FRZ61_36490). Alternatively: 4-Aminobutanoate + Pyruvate <=> Succinate semialdehyde + L-Alanine (R10178, EC 2.6.1.96). Catalysed by 4-aminobutyrate---pyruvate transaminase: FRZ61_37560.
3. Succinate semialdehyde => Succinate. Succinate semialdehyde + NAD+ + H2O <=> Succinate + NADH + H+ (R00713, EC 1.2.1.16). Catalysed by succinate-semialdehyde dehydrogenase / glutarate-semialdehyde dehydrogenase: FRZ61_09870, FRZ61_26790, davD (FRZ61_36480). Alternatively: Succinate semialdehyde + NADP+ + H2O <=> Succinate + NADPH + H+ (R00714, EC 1.2.1.16, 1.2.1.79). Catalysed by succinate-semialdehyde dehydrogenase / glutarate-semialdehyde dehydrogenase: FRZ61_09870, FRZ61_26790, davD.

## Further reactions
L-Glutamate <=> Ammonia + 2-Oxoglutarate. L-Glutamate + NAD+ + H2O <=> 2-Oxoglutarate + Ammonia + NADH + H+ (R00243, EC 1.4.1.2). Catalysed by glutamate dehydrogenase: FRZ61_51410.
L-Glutamate <=> Ammonia + 2-Oxoglutarate. L-Glutamate + NADP+ + H2O <=> 2-Oxoglutarate + Ammonia + NADPH + H+ (R00248, EC 1.4.1.13). Catalysed by glutamate synthase (NADPH) large chain: FRZ61_02280; glutamate synthase (NADPH) small chain: FRZ61_02260.
L-Glutamine + 2-Oxoglutarate => L-Glutamate. 2 L-Glutamate + NADP+ <=> L-Glutamine + 2-Oxoglutarate + NADPH + H+ (R00114, EC 1.4.1.13). Catalysed by glutamate synthase (NADPH) large chain: FRZ61_02280; glutamate synthase (NADPH) small chain: FRZ61_02260.
L-Glutamate => L-Glutamine. ATP + L-Glutamate + Ammonia <=> ADP + Orthophosphate + L-Glutamine (R00253, EC 6.3.1.2). Catalysed by glutamine synthetase: FRZ61_13580, FRZ61_17130, spuI (FRZ61_19650), FRZ61_23150, FRZ61_26710, FRZ61_27310, FRZ61_28300, FRZ61_29580, FRZ61_34030.
L-Glutamine => Ammonia + L-Glutamate. L-Glutamine + H2O <=> L-Glutamate + Ammonia (R00256, EC 3.5.1.2, 6.3.5.5). Catalysed by carbamoyl-phosphate synthase large subunit: FRZ61_10200; carbamoyl-phosphate synthase small subunit: carA (FRZ61_10220); phosphoribosylformylglycinamidine synthase subunit PurQ / glutaminase: purQ (FRZ61_36140).
L-Glutamine => Carbamoyl phosphate. 2 ATP + L-Glutamine + HCO3- + H2O <=> 2 ADP + Orthophosphate + L-Glutamate + Carbamoyl phosphate (R00575, EC 6.3.5.5). Catalysed by carbamoyl-phosphate synthase large subunit: FRZ61_10200; carbamoyl-phosphate synthase small subunit: carA.
L-Glutamine => D-Glucosamine 6-phosphate. L-Glutamine + D-Fructose 6-phosphate <=> L-Glutamate + D-Glucosamine 6-phosphate (R00768, EC 2.6.1.16). Catalysed by glutamine---fructose-6-phosphate transaminase (isomerizing): glmS (FRZ61_36500).
L-Glutamine => 5-Phosphoribosylamine. 5-Phosphoribosylamine + Diphosphate + L-Glutamate <=> L-Glutamine + 5-Phospho-alpha-D-ribose 1-diphosphate + H2O (R01072, EC 2.4.2.14). Catalysed by amidophosphoribosyltransferase: purF (FRZ61_31040).
(S)-1-Pyrroline-5-carboxylate <=> L-Glutamate. (S)-1-Pyrroline-5-carboxylate + NAD+ + 2 H2O <=> L-Glutamate + NADH + H+ (R00707, EC 1.2.1.88). Catalysed by RHH-type transcriptional regulator, proline utilization regulon repressor / proline dehydrogenase / delta 1-pyrroline-5-carboxylate dehydrogenase: putA (FRZ61_13480).
(S)-1-Pyrroline-5-carboxylate <=> L-Glutamate. (S)-1-Pyrroline-5-carboxylate + NADP+ + 2 H2O <=> L-Glutamate + NADPH + H+ (R00708, EC 1.2.1.88). Catalysed by RHH-type transcriptional regulator, proline utilization regulon repressor / proline dehydrogenase / delta 1-pyrroline-5-carboxylate dehydrogenase: putA.
Pyruvate => L-Alanine. L-Alanine + NAD+ + H2O <=> Pyruvate + Ammonia + NADH + H+ (R00396, EC 1.4.1.1). Catalysed by alanine dehydrogenase: FRZ61_17880.
L-Aspartate <=> Oxaloacetate. L-Aspartate + 2-Oxoglutarate <=> Oxaloacetate + L-Glutamate (R00355, EC 2.6.1.1). Catalysed by aspartate aminotransferase: aatA (FRZ61_10050), FRZ61_48780.
L-Aspartate <=> D-Aspartate (R00491, EC 5.1.1.13). Catalysed by aspartate racemase: ygeA (FRZ61_04780).
L-Aspartate <=> L-Asparagine. ATP + L-Aspartate + L-Glutamine + H2O <=> AMP + Diphosphate + L-Asparagine + L-Glutamate (R00578, EC 6.3.5.4). Catalysed by asparagine synthase (glutamine-hydrolysing): FRZ61_03460, asnB (FRZ61_40220).
L-Aspartate => N6-(1,2-Dicarboxyethyl)-AMP. GTP + IMP + L-Aspartate <=> GDP + Orthophosphate + N6-(1,2-Dicarboxyethyl)-AMP (R01135, EC 6.3.4.4). Catalysed by adenylosuccinate synthase: purA (FRZ61_39160).
N6-(1,2-Dicarboxyethyl)-AMP => Fumarate. N6-(1,2-Dicarboxyethyl)-AMP <=> Fumarate + AMP (R01083, EC 4.3.2.2). Catalysed by adenylosuccinate lyase: FRZ61_36080.
L-Aspartate => N-Carbamoyl-L-aspartate. Carbamoyl phosphate + L-Aspartate <=> Orthophosphate + N-Carbamoyl-L-aspartate (R01397, EC 2.1.3.2). Catalysed by aspartate carbamoyltransferase catalytic subunit: pyrB (FRZ61_30360).
L-Aspartate => N-(L-Arginino)succinate. ATP + L-Citrulline + L-Aspartate <=> AMP + Diphosphate + N-(L-Arginino)succinate (R01954, EC 6.3.4.5). Catalysed by argininosuccinate synthase: argG (FRZ61_49010).
N-(L-Arginino)succinate => Fumarate. N-(L-Arginino)succinate <=> Fumarate + L-Arginine (R01086, EC 4.3.2.1). Catalysed by argininosuccinate lyase: argH (FRZ61_44330), argH (FRZ61_47960).
